Chromatin organisation > post-translational histone modification > histone methylation > lysine methylation > class-I histone methyltransferase activities > PRC2 histone methylation complex
Manihot esculenta, MapMan bin assignment (MapMan store resource 540)

Identifier: 12.3.1.1.2.1
Parent bin: Chromatin organisation > post-translational histone modification > histone methylation > lysine methylation > class-I histone methyltransferase activities
Child terms with annotated genes: Chromatin organisation > post-translational histone modification > histone methylation > lysine methylation > class-I histone methyltransferase activities > PRC2 histone methylation complex > VRN/FIS/EMF core subcomplexes (8); Chromatin organisation > post-translational histone modification > histone methylation > lysine methylation > class-I histone methyltransferase activities > PRC2 histone methylation complex > associated protein factors (17)

Chromatin organisation > post-translational histone modification > histone methylation > lysine methylation > class-I histone methyltransferase activities > PRC2 histone methylation complex > VRN/FIS/EMF core subcomplexes (8):
- LOC110631382 (polycomb group protein EMBRYONIC FLOWER 2)
- LOC110615280 (WD-40 repeat-containing protein MSI1)
- LOC110613259 (histone-lysine N-methyltransferase EZA1)
- LOC110629594 (polycomb group protein EMBRYONIC FLOWER 2)
- LOC110617568 (polycomb group protein EMBRYONIC FLOWER 2)
- LOC110626483 (WD-40 repeat-containing protein MSI1)
- LOC110630077 (histone-lysine N-methyltransferase CLF)
- LOC110600697 (polycomb group protein FIE1)

Chromatin organisation > post-translational histone modification > histone methylation > lysine methylation > class-I histone methyltransferase activities > PRC2 histone methylation complex > associated protein factors (17):
- LOC110621061 (uncharacterized protein At1g51745)
- LOC110630517 (telomere repeat-binding factor 2)
- LOC110625225 (telomere repeat-binding factor 1)
- LOC110600088 (2-oxoglutarate and iron-dependent oxygenase domain-containing protein CP2)
- LOC110614946 (VIN3-like protein 3)
- LOC110624541 (2-oxoglutarate and iron-dependent oxygenase domain-containing protein CP2)
- LOC110622909 (uncharacterized protein At1g51745)
- LOC110603716 (VIN3-like protein 1)
- LOC110600913 (protein BLISTER)
- manes.s014100
- LOC110610813 (protein BLISTER)
- manes.s055500
- LOC110617289 (VIN3-like protein 2)
- LOC110612146 (VIN3-like protein 1)
- LOC110628759 (uncharacterized LOC110628759)
- LOC110627178 (uncharacterized protein At1g51745)
- LOC110628517 (telomere repeat-binding factor 2)
